A KEGG organism pathway
Organism: Vibrio cidicii (Prokaryotes > Bacteria > other Gammaproteobacteria > Vibrio)
Derived from the reference map by orthology, which does not show that the pathway is active here.
Only part of this genome's gene assignments is listed here.

## Reaction sequence 1 (genes listed for only part of it)
1) 5-Phospho-alpha-D-ribose 1-diphosphate + L-Glutamine => 5-Phosphoribosylamine. 5-Phosphoribosylamine + Diphosphate + L-Glutamate <=> L-Glutamine + 5-Phospho-alpha-D-ribose 1-diphosphate + H2O (R01072, EC 2.4.2.14). Catalysed by amidophosphoribosyltransferase: purF (ACSEYT_04300).
2) 5-Phosphoribosylamine => 5'-Phosphoribosylglycinamide. Reaction R04144.
3) 5'-Phosphoribosylglycinamide => 5'-Phosphoribosyl-N-formylglycinamide. Reaction R04325 or R06974.
4) 5'-Phosphoribosyl-N-formylglycinamide => 2-(Formamido)-N1-(5'-phosphoribosyl)acetamidine. ATP + 5'-Phosphoribosyl-N-formylglycinamide + L-Glutamine + H2O <=> ADP + Orthophosphate + 2-(Formamido)-N1-(5'-phosphoribosyl)acetamidine + L-Glutamate (R04463, EC 6.3.5.3). Catalysed by phosphoribosylformylglycinamidine synthase: purL (ACSEYT_11295).
5) 2-(Formamido)-N1-(5'-phosphoribosyl)acetamidine => Aminoimidazole ribotide. ATP + 2-(Formamido)-N1-(5'-phosphoribosyl)acetamidine <=> ADP + Orthophosphate + Aminoimidazole ribotide (R04208, EC 6.3.3.1). Catalysed by phosphoribosylformylglycinamidine cyclo-ligase: purM (ACSEYT_03805).
6) Aminoimidazole ribotide => 5-Carboxyamino-1-(5-phospho-D-ribosyl)imidazole. Reaction R07404.
7) 5-Carboxyamino-1-(5-phospho-D-ribosyl)imidazole <=> 1-(5-Phospho-D-ribosyl)-5-amino-4-imidazolecarboxylate. Reaction R07405.
8) 1-(5-Phospho-D-ribosyl)-5-amino-4-imidazolecarboxylate <=> 1-(5'-Phosphoribosyl)-5-amino-4-(N-succinocarboxamide)-imidazole. Reaction R04591.
9) 1-(5'-Phosphoribosyl)-5-amino-4-(N-succinocarboxamide)-imidazole <=> 1-(5'-Phosphoribosyl)-5-amino-4-imidazolecarboxamide. 1-(5'-Phosphoribosyl)-5-amino-4-(N-succinocarboxamide)-imidazole <=> Fumarate + 1-(5'-Phosphoribosyl)-5-amino-4-imidazolecarboxamide (R04559, EC 4.3.2.2). Catalysed by adenylosuccinate lyase: purB (ACSEYT_05220).
10) 1-(5'-Phosphoribosyl)-5-amino-4-imidazolecarboxamide => 1-(5'-Phosphoribosyl)-5-formamido-4-imidazolecarboxamide. 10-Formyltetrahydrofolate + 1-(5'-Phosphoribosyl)-5-amino-4-imidazolecarboxamide <=> Tetrahydrofolate + 1-(5'-Phosphoribosyl)-5-formamido-4-imidazolecarboxamide (R04560, EC 2.1.2.3). Catalysed by phosphoribosylaminoimidazolecarboxamide formyltransferase / IMP cyclohydrolase: purH (ACSEYT_13835).
11) 1-(5'-Phosphoribosyl)-5-formamido-4-imidazolecarboxamide <=> IMP. IMP + H2O <=> 1-(5'-Phosphoribosyl)-5-formamido-4-imidazolecarboxamide (R01127, EC 3.5.4.10). Catalysed by phosphoribosylaminoimidazolecarboxamide formyltransferase / IMP cyclohydrolase: purH.

## Reaction sequence 2 (genes listed for only part of it)
1) IMP => N6-(1,2-Dicarboxyethyl)-AMP. Reaction R01135.
2) N6-(1,2-Dicarboxyethyl)-AMP => AMP. N6-(1,2-Dicarboxyethyl)-AMP <=> Fumarate + AMP (R01083, EC 4.3.2.2). Catalysed by adenylosuccinate lyase: purB.
3) AMP <=> ADP. Reaction R00127 or R00333.
4) ADP <=> ATP. ATP + NDP <=> ADP + Nucleoside triphosphate (R00331, EC 2.7.4.6). Catalysed by nucleoside-diphosphate kinase: ndk (ACSEYT_11575).

## Reaction sequence 3
1) ADP => dADP. dADP + Thioredoxin disulfide + H2O <=> Thioredoxin + ADP (R02017, EC 1.17.4.1). Catalysed by ribonucleoside-diphosphate reductase alpha chain: nrdA (ACSEYT_08800).
2) dADP <=> dATP. ATP + dADP <=> ADP + dATP (R01137, EC 2.7.4.6). Catalysed by nucleoside-diphosphate kinase: ndk.
3) New starting compound: GDP => dGDP. dGDP + Thioredoxin disulfide + H2O <=> GDP + Thioredoxin (R02019, EC 1.17.4.1). Catalysed by ribonucleoside-diphosphate reductase alpha chain: nrdA.
4) dGDP <=> dGTP. ATP + dGDP <=> ADP + dGTP (R01857, EC 2.7.4.6). Catalysed by nucleoside-diphosphate kinase: ndk.
5) New starting compound: CDP => dCDP. dCDP + Thioredoxin disulfide + H2O <=> Thioredoxin + CDP (R02024, EC 1.17.4.1). Catalysed by ribonucleoside-diphosphate reductase alpha chain: nrdA.
6) dCDP => dCTP. ATP + dCDP <=> ADP + dCTP (R02326, EC 2.7.4.6). Catalysed by nucleoside-diphosphate kinase: ndk.
7) New starting compound: UDP => dUDP. dUDP + Thioredoxin disulfide + H2O <=> Thioredoxin + UDP (R02018, EC 1.17.4.1). Catalysed by ribonucleoside-diphosphate reductase alpha chain: nrdA.
8) dUDP => dUTP. ATP + dUDP <=> ADP + dUTP (R02331, EC 2.7.4.6). Catalysed by nucleoside-diphosphate kinase: ndk.

## Reaction sequence 4 (genes listed for only part of it)
1) AMP => IMP. Reaction R00181.
2) IMP => Inosine. IMP + H2O <=> Inosine + Orthophosphate (R01126, EC 3.1.3.5). Catalysed by 5'/3'-nucleotidase: surE (ACSEYT_02410).
3) From the substrate of step 1: AMP => Adenosine. AMP + H2O <=> Adenosine + Orthophosphate (R00183, EC 3.1.3.5). Catalysed by 5'/3'-nucleotidase: surE.
4) Adenosine => Inosine. Adenosine + H2O <=> Inosine + Ammonia (R01560, EC 3.5.4.4). Catalysed by adenosine deaminase: add (ACSEYT_16745).
5) Inosine <=> Hypoxanthine. Inosine + Orthophosphate <=> Hypoxanthine + alpha-D-Ribose 1-phosphate (R01863, EC 2.4.2.1). Catalysed by purine-nucleoside phosphorylase: deoD (ACSEYT_03245), deoD (ACSEYT_19785).
6) Hypoxanthine => Xanthine. Reaction R01768 or R01769.
7) Xanthine => Urate. Reaction R02103 or R02107.

## Reaction sequence 5 (genes listed for only part of it)
1) IMP => Xanthosine 5'-phosphate. Reaction R01130.
2) Xanthosine 5'-phosphate => GMP. ATP + Xanthosine 5'-phosphate + Ammonia <=> AMP + Diphosphate + GMP (R01230, EC 6.3.5.2). Catalysed by GMP synthase (glutamine-hydrolysing): guaA (ACSEYT_11515). Alternatively: ATP + Xanthosine 5'-phosphate + L-Glutamine + H2O <=> AMP + Diphosphate + GMP + L-Glutamate (R01231, EC 6.3.5.2). Catalysed by GMP synthase (glutamine-hydrolysing): guaA.
3) GMP <=> GDP. Reaction R00332.
4) GDP <=> GTP. ATP + GDP <=> ADP + GTP (R00330, EC 2.7.4.6). Catalysed by nucleoside-diphosphate kinase: ndk.

## Reaction sequence 6 (genes listed for only part of it)
1) GMP => Guanosine. GMP + H2O <=> Guanosine + Orthophosphate (R01227, EC 3.1.3.5). Catalysed by 5'/3'-nucleotidase: surE.
2) Guanosine <=> Guanine. Guanosine + Orthophosphate <=> Guanine + alpha-D-Ribose 1-phosphate (R02147, EC 2.4.2.1). Catalysed by purine-nucleoside phosphorylase: deoD.
3) Guanine => Xanthine. Reaction R01676.
4) Xanthine => Urate. Reaction R02103 or R02107.

## Further reactions
- D-Ribose 5-phosphate => 5-Phospho-alpha-D-ribose 1-diphosphate. ATP + D-Ribose 5-phosphate <=> AMP + 5-Phospho-alpha-D-ribose 1-diphosphate (R01049, EC 2.7.6.1). Catalysed by ribose-phosphate pyrophosphokinase: ACSEYT_10850.
- 1-(5'-Phosphoribosyl)-5-amino-4-imidazolecarboxamide <=> 5-Amino-4-imidazolecarboxyamide. 1-(5'-Phosphoribosyl)-5-amino-4-imidazolecarboxamide + Diphosphate <=> 5-Amino-4-imidazolecarboxyamide + 5-Phospho-alpha-D-ribose 1-diphosphate (R04378, EC 2.4.2.7). Catalysed by adenine phosphoribosyltransferase: apt (ACSEYT_04320).
- Hypoxanthine => IMP. IMP + Diphosphate <=> Hypoxanthine + 5-Phospho-alpha-D-ribose 1-diphosphate (R01132, EC 2.4.2.8). Catalysed by hypoxanthine phosphoribosyltransferase: hpt (ACSEYT_02785).
- Adenine <=> Deoxyadenosine. Deoxyadenosine + Orthophosphate <=> Adenine + 2-Deoxy-D-ribose 1-phosphate (R02557, EC 2.4.2.1). Catalysed by purine-nucleoside phosphorylase: deoD.
- dAMP <=> Deoxyadenosine. dAMP + H2O <=> Deoxyadenosine + Orthophosphate (R02088, EC 3.1.3.5, 3.1.3.89). Catalysed by 5'/3'-nucleotidase: surE; 5'-deoxynucleotidase: yfbR (ACSEYT_10085).
- Deoxyadenosine => Deoxyinosine. Deoxyadenosine + H2O <=> Deoxyinosine + Ammonia (R02556, EC 3.5.4.4). Catalysed by adenosine deaminase: add.
- Deoxyinosine <=> Hypoxanthine. Deoxyinosine + Orthophosphate <=> Hypoxanthine + 2-Deoxy-D-ribose 1-phosphate (R02748, EC 2.4.2.1). Catalysed by purine-nucleoside phosphorylase: deoD.
- AMP <=> Adenine. AMP + Diphosphate <=> Adenine + 5-Phospho-alpha-D-ribose 1-diphosphate (R00190, EC 2.4.2.7). Catalysed by adenine phosphoribosyltransferase: apt.
- Adenosine <=> Adenine. Adenosine + Orthophosphate <=> Adenine + alpha-D-Ribose 1-phosphate (R01561, EC 2.4.2.1). Catalysed by purine-nucleoside phosphorylase: deoD.
- Xanthine => Xanthosine 5'-phosphate. Xanthosine 5'-phosphate + Diphosphate <=> Xanthine + 5-Phospho-alpha-D-ribose 1-diphosphate (R02142, EC 2.4.2.22, 2.4.2.8). Catalysed by hypoxanthine phosphoribosyltransferase: hpt; xanthine phosphoribosyltransferase: tet(34) (ACSEYT_11260).
- Xanthosine 5'-phosphate => Xanthosine. Xanthosine 5'-phosphate + H2O <=> Xanthosine + Orthophosphate (R02719, EC 3.1.3.5). Catalysed by 5'/3'-nucleotidase: surE.
- Xanthosine <=> Xanthine. Xanthosine + Orthophosphate <=> Xanthine + alpha-D-Ribose 1-phosphate (R02297, EC 2.4.2.1). Catalysed by purine-nucleoside phosphorylase: deoD.
- ATP => AMP. ATP + H2O <=> AMP + Diphosphate (R00087, EC 3.6.1.9). Catalysed by nucleoside triphosphate diphosphatase: mazG (ACSEYT_02375).
- 3',5'-Cyclic AMP => AMP. 3',5'-Cyclic AMP + H2O <=> AMP (R00191, EC 3.1.4.53). Catalysed by 3',5'-cyclic-AMP phosphodiesterase: cpdA (ACSEYT_12420).
- ATP => dATP. ATP + Formate <=> dATP + CO2 + H2O (R11634, EC 1.1.98.6). Catalysed by ribonucleoside-triphosphate reductase (formate): nrdD (ACSEYT_15230).
- Guanine => GMP. GMP + Diphosphate <=> Guanine + 5-Phospho-alpha-D-ribose 1-diphosphate (R01229, EC 2.4.2.22, 2.4.2.8). Catalysed by hypoxanthine phosphoribosyltransferase: hpt; xanthine phosphoribosyltransferase: tet(34).
- dGMP <=> Deoxyguanosine. dGMP + H2O <=> Deoxyguanosine + Orthophosphate (R01968, EC 3.1.3.5, 3.1.3.89). Catalysed by 5'/3'-nucleotidase: surE; 5'-deoxynucleotidase: yfbR.
- N6-Succino-2-amino-2'-deoxyadenylate => dZMP. N6-Succino-2-amino-2'-deoxyadenylate <=> dZMP + Fumarate (R12851, EC 4.3.2.2). Catalysed by adenylosuccinate lyase: purB.
- dZDP => dZTP. dZDP + ATP <=> dZTP + ADP (R12853, EC 2.7.4.6). Catalysed by nucleoside-diphosphate kinase: ndk.
- Deoxyguanosine <=> Guanine. Deoxyguanosine + Orthophosphate <=> Guanine + 2-Deoxy-D-ribose 1-phosphate (R01969, EC 2.4.2.1). Catalysed by purine-nucleoside phosphorylase: deoD.
- GTP => GMP. GTP + H2O <=> GMP + Diphosphate (R00426, EC 3.6.1.9). Catalysed by nucleoside triphosphate diphosphatase: mazG.
- GTP => Guanosine 3'-diphosphate 5'-triphosphate. ATP + GTP <=> AMP + Guanosine 3'-diphosphate 5'-triphosphate (R00429, EC 2.7.6.5). Catalysed by GTP pyrophosphokinase: relA (ACSEYT_02370); GTP diphosphokinase / guanosine-3',5'-bis(diphosphate) 3'-diphosphatase: spoT (ACSEYT_14060).
- Guanosine 3',5'-bis(diphosphate) <=> GDP. Guanosine 3',5'-bis(diphosphate) + H2O <=> GDP + Diphosphate (R00336, EC 3.1.7.2). Catalysed by GTP diphosphokinase / guanosine-3',5'-bis(diphosphate) 3'-diphosphatase: spoT.
- GTP => dGTP. GTP + Formate <=> dGTP + CO2 + H2O (R11633, EC 1.1.98.6). Catalysed by ribonucleoside-triphosphate reductase (formate): nrdD.
- IDP <=> ITP. ATP + IDP <=> ADP + ITP (R00722, EC 2.7.4.6). Catalysed by nucleoside-diphosphate kinase: ndk.
- ITP => IMP. ITP + H2O <=> IMP + Diphosphate (R00720, EC 3.6.1.66, 3.6.1.8). Catalysed by nucleoside triphosphate diphosphatase: mazG.
- ADP-ribose => D-Ribose 5-phosphate. ADP-ribose + H2O <=> AMP + D-Ribose 5-phosphate (R01054, EC 3.6.1.-). Catalysed by ADP compounds hydrolase: nudE (ACSEYT_14140).
- alpha-D-Ribose 1-phosphate <=> D-Ribose 5-phosphate (R01057, EC 5.4.2.2). Catalysed by phosphoglucomutase: pgm (ACSEYT_10410).
- dIDP <=> dITP. ATP + dIDP <=> ADP + dITP (R03530, EC 2.7.4.6). Catalysed by nucleoside-diphosphate kinase: ndk.
- 2',3'-Cyclic AMP => 3'-AMP. 2',3'-Cyclic AMP + H2O <=> 3'-AMP (R03537, EC 3.1.4.16). Catalysed by 2',3'-cyclic-nucleotide 2'-phosphodiesterase / 3'-nucleotidase: cpdB (ACSEYT_13065).
- 3'-AMP => Adenosine. 3'-AMP + H2O <=> Adenosine + Orthophosphate (R01562, EC 3.1.3.6). Catalysed by 2',3'-cyclic-nucleotide 2'-phosphodiesterase / 3'-nucleotidase: cpdB; 5'/3'-nucleotidase: surE.
- 2',3'-Cyclic GMP => Guanosine 3'-phosphate. 2',3'-Cyclic GMP + H2O <=> Guanosine 3'-phosphate (R05135, EC 3.1.4.16). Catalysed by 2',3'-cyclic-nucleotide 2'-phosphodiesterase / 3'-nucleotidase: cpdB.
- Guanosine 3'-phosphate => Guanosine. Guanosine 3'-phosphate + H2O <=> Guanosine + Orthophosphate (R02148, EC 3.1.3.6). Catalysed by 2',3'-cyclic-nucleotide 2'-phosphodiesterase / 3'-nucleotidase: cpdB; 5'/3'-nucleotidase: surE.
- Sulfate => Adenylyl sulfate. ATP + Sulfate <=> Diphosphate + Adenylyl sulfate (R00529, EC 2.7.7.4). Catalysed by sulfate adenylyltransferase subunit 1: cysN (ACSEYT_13050); sulfate adenylyltransferase subunit 2: cysD (ACSEYT_13055).
- Adenylyl sulfate => 3'-Phosphoadenylyl sulfate. ATP + Adenylyl sulfate <=> ADP + 3'-Phosphoadenylyl sulfate (R00509, EC 2.7.1.25). Catalysed by adenylylsulfate kinase: cysC (ACSEYT_13040).

This pathway is Purine metabolism - Vibrio cidicii.
KEGG pathway vcid00230
Class: Metabolism > Nucleotide metabolism

## Modules complete in this genome
- De novo purine biosynthesis, PRPP + glutamine => IMP (M00048)
- Adenine ribonucleotide biosynthesis, IMP => ADP,ATP (M00049)
- PRPP biosynthesis, ribose-5P => PRPP (M00005)
